Phosphotransferase system (PTS) - Neorhizobium galegae bv. officinalis bv. officinalis HAMBI 1141
KEGG pathway ngl02060
Organism: Neorhizobium galegae bv. officinalis bv. officinalis HAMBI 1141 (Prokaryotes > Bacteria > Alphaproteobacteria > Neorhizobium)
Projected from a reference pathway through KEGG orthologs, so not all of it need apply to this organism.
Class: Environmental Information Processing > Membrane transport

The phosphoenolpyruvate (PEP)-dependent phosphotransferase system (PTS) is a major mechanism used by bacteria for uptake of carbohydrates, particularly hexoses, hexitols, and disaccharides, where the source of energy is from PEP. The PTS consists of two general components, enzyme I (EI) and histidine phosphocarrier protein (HPr), and of membrane-bound sugar specific permeases (enzymes II). Each enzyme II (EII) complex consists of one or two hydrophobic integral membrane domains (domains C and D) and two hydrophilic domains (domains A and B). EII complexes may exist as distinct proteins or as a single multidomain protein. The PTS catalyzes the uptake of carbohydrates and their conversion into their respective phosphoesters during transport. There are four successive phosphoryl transfers in the PTS. Initial autophosphorylation of EI, using PEP as a substrate, is followed by transfer of the phosphoryl group from EI to HPr. EIIA catalyzes the self-phosphoryl transfer from HPr after which the phosphoryl group is transferred to histidine or cysteine residues of EIIB. The sugar is transported through the membrane-bound EIIC and is phosphorylated by the appropriate sugar-specific EIIB.

Interactions and regulation (reference wiring, genes placed by orthology):
  Key: -> activation, -| inhibition, => induced expression, =| repressed expression, --- binding, -+- dissociation, ..> indirect effect, -/- lost interaction, ... state change.
  RG1141_CH40160 [ptsH] -> RG1141_CH40170 [manXa] (phosphorylation)
  RG1141_CH40170 [manXa] is linked to D-Mannose 6-phosphate (relation type not given)
  D-Mannose is linked to RG1141_CH40170 [manXa] (relation type not given)
  Nitrogen is linked to ptsN/RG1141_CH03420 [ptsN] (relation type not given)

Genes:
  RG1141_CH40160: Phosphocarrier protein HPr [K02784]
  RG1141_CH40170: PTS system fructose subfamily IIA component [K02793; EC 2.7.1.191]
  ptsP (RG1141_CH04540): PTSINtr with GAF domain, PtsP [K08484; EC 2.7.3.9]
  ptsN (RG1141_CH00100): PTS IIA-like nitrogen-regulatory protein PtsN [K02806; EC 2.7.1.-]
  RG1141_CH03420: Phosphoenolpyruvate-dependent sugar phosphotransferase system (PTS), EIIA 2 component [K02806; EC 2.7.1.-]
